Hexose metabolism in Regulus satrapa

Class: Carbohydrate metabolism. Proteins placed by automatic annotation (unreviewed entries).

Member: aldose 1-epimerase (EC 5.1.3.3). Genes: Galm (REGSAT_R10904, A0A7K4XDX9)
  alpha-D-glucose = beta-D-glucose [RHEA:10264]
  alpha-D-galactose = beta-D-galactose [RHEA:28675]
Member: hexokinase (EC 2.7.1.1); glucokinase (EC 2.7.1.2). Genes: Hk1 (REGSAT_R08614, A0A7K4XRD6), Hk2 (REGSAT_R00485, A0A7K4XUV0)
  D-glucose + ATP = D-glucose 6-phosphate + ADP + H(+) [RHEA:17825]
  a D-hexose + ATP = a D-hexose 6-phosphate + ADP + H(+) [RHEA:22740]
  D-fructose + ATP = D-fructose 6-phosphate + ADP + H(+) [RHEA:16125]
Member: hexokinase (EC 2.7.1.1); glucokinase (EC 2.7.1.2). Genes: Hk3 (REGSAT_R08915, A0A7K4XTG9), Gck (REGSAT_R13924, A0A7K4XW28)
  D-glucose + ATP = D-glucose 6-phosphate + ADP + H(+) [RHEA:17825]
  a D-hexose + ATP = a D-hexose 6-phosphate + ADP + H(+) [RHEA:22740]
  D-fructose + ATP = D-fructose 6-phosphate + ADP + H(+) [RHEA:16125]
  D-mannose + ATP = D-mannose 6-phosphate + ADP + H(+) [RHEA:11028]
